Thiamine diphosphate biosynthesis in Rhodococcus triatomae

Class: Cofactor biosynthesis. Proteins placed by automatic annotation (unreviewed entries).

Sub-pathway: 4-amino-2-methyl-5-diphosphomethylpyrimidine from 5-amino-1-(5-phospho-D-ribosyl)imidazole
Step 2 of 3: hydroxymethylpyrimidine kinase (EC 2.7.1.49); phosphooxymethylpyrimidine kinase (EC 2.7.4.7). Genes: SAMN05444695_11135 (A0A1G8NDR9)
  4-amino-5-hydroxymethyl-2-methylpyrimidine + ATP = 4-amino-2-methyl-5-(phosphooxymethyl)pyrimidine + ADP + H(+) [RHEA:23096]
  4-amino-2-methyl-5-(phosphooxymethyl)pyrimidine + ATP = 4-amino-2-methyl-5-(diphosphooxymethyl)pyrimidine + ADP [RHEA:19893]

Sub-pathway: thiamine phosphate from 4-amino-2-methyl-5-diphosphomethylpyrimidine and 4-methyl-5-(2-phosphoethyl)-thiazole
Step 1 of 1: thiamine phosphate synthase (EC 2.5.1.3). Genes: thiE (SAMN05444695_11144, A0A1G8NER5)
  2-[(2R,5Z)-2-carboxy-4-methylthiazol-5(2H)-ylidene]ethyl phosphate + 4-amino-2-methyl-5-(diphosphooxymethyl)pyrimidine + 2 H(+) = thiamine phosphate + CO2 + diphosphate [RHEA:47844]
  4-methyl-5-(2-phosphooxyethyl)-thiazole + 4-amino-2-methyl-5-(diphosphooxymethyl)pyrimidine + H(+) = thiamine phosphate + diphosphate [RHEA:22328]
  2-(2-carboxy-4-methylthiazol-5-yl)ethyl phosphate + 4-amino-2-methyl-5-(diphosphooxymethyl)pyrimidine + 2 H(+) = thiamine phosphate + CO2 + diphosphate [RHEA:47848]

Sub-pathway: thiamine diphosphate from thiamine phosphate
Step 1 of 1: thiamine-phosphate kinase (EC 2.7.4.16). Genes: thiL (SAMN05444695_10315, A0A1G8EP01)
  thiamine phosphate + ATP = thiamine diphosphate + ADP [RHEA:15913]

Not placed at a step:
Member: glycine oxidase (EC 1.4.3.19). Genes: SAMN05444695_11142 (A0A1G8NEF9)
  glycine + O2 + H2O = glyoxylate + H2O2 + NH4(+) [RHEA:11532]
Member: thiazole synthase (EC 2.8.1.10). Genes: thiG (SAMN05444695_11140, A0A1G8NEB2)
  [ThiS sulfur-carrier protein]-C-terminal-Gly-aminoethanethioate + 2-iminoacetate + 1-deoxy-D-xylulose 5-phosphate = [ThiS sulfur-carrier protein]-C-terminal Gly-Gly + 2-[(2R,5Z)-2-carboxy-4-methylthiazol-5(2H)-ylidene]ethyl phosphate + 2 H2O + H(+) [RHEA:26297]
